Organism: Altericroceibacterium endophyticum. Proteins placed by automatic annotation (unreviewed entries).

Member: trehalose-phosphatase (EC 3.1.3.12). Genes: otsB (GRI91_03320, A0A6I4T490)
  alpha,alpha-trehalose 6-phosphate + H2O = alpha,alpha-trehalose + phosphate [RHEA:23420]

Pathway: trehalose biosynthesis (glycan biosynthesis) in Altericroceibacterium endophyticum.
